Organism: Homo sapiens
Evidence: text mining, prediction, high-throughput screens or automatic expansion of pathway diagrams; not curated as such by hand

Text-mined or predicted regulation:
1. E2F4 (Transcription factor E2F4) regulates transcription of [this gene product] [HTRIdb, PAZAR, DoRothEA confidence D; PMID 17531812]
2. Transcription factors without a cited paper, each regulates transcription of [this gene product]: BRF2, MYBL2 [ReMap, DoRothEA confidence D]; CEBPA, CTCF, ETS1, FOXA1, HNF4A, STAT1, TFAP2C [PAZAR, DoRothEA confidence D]; CEBPB, GATA2, TAL1, TBP [ENCODE-distal]; E2F1, E2F2 [RegNetwork, TRED, DoRothEA confidence D]; TCF4 [ENCODE-proximal]

Intercellular roles and location: intracellular

Target: AMDHD1
Identifier: Q96NU7
Protein name: Probable imidazolonepropionase